Carbohydrate-Binding Module family CBM33

CAZy family.
Known Activities: Binding to chitin has been demonstrated in several cases and binding to chitosan descibed in a single case.

Characterized enzymes:
chitin oxidative-cleaving enzyme (EF0362;EfCBM33A), EC 1.-.-.- - Enterococcus faecalis V583; GenBank AAO80225.1; PDB 4A02
endo-chitin oxidase / chitin-binding protein (Cbp21;Cbp), EC 1.-.-.- - Serratia marcescens BJL200; GenBank AAU88202.1; UniProt O83009; PDB 2BEM, 2BEN, 2LHS